Valine, leucine, and isoleucine metabolism in Legionella nautarum ATCC 49506
Subsystem of EMBL GEMs Legionella nautarum ATCC 49506, a genome-scale metabolic model of Legionella nautarum ATCC 49506. It holds 7 reactions and 4 genes.
The model file names no subsystems; reactions are grouped by the subsystem or pathway that their identifiers have in BiGG, VMH, KEGG or MetaCyc, so a group may be only a fragment of its pathway.

- H+ + 2 Pyruvate -> (S)-2-Acetolactate + CO2 in the cytosol. Acetolactate synthase (EC 2.2.1.6), encoded by WP_058505469.1.
- L-Threonine -> 2-Oxobutanoate + Ammonium in the cytosol. L-threonine deaminase (EC 4.3.1.19), encoded by WP_058503399.1.
- H2O + NAD+ + L-Valine <-> 3-Methyl-2-oxobutanoate + H+ + NADH + Ammonium in the cytosol. Valine dehydrogenase (EC 1.4.1.23, 1.4.1.9), encoded by WP_058503906.1.
- 2-Oxoglutarate + L-Valine <-> 3-Methyl-2-oxobutanoate + L-Glutamate in the cytosol. Valine transaminase (EC 2.6.1.6), encoded by WP_058504982.1.
- 2-Oxoglutarate + L-Isoleucine <-> (S)-3-Methyl-2-oxopentanoate + L-Glutamate in the cytosol. Isoleucine transaminase (EC 2.6.1.42), encoded by WP_058504982.1.
- 4-Methyl-2-oxopentanoate + L-Glutamate -> 2-Oxoglutarate + L-Leucine in the cytosol. Leucine transaminase (irreversible) (EC 2.6.1.67), encoded by WP_058504982.1.
- H2O + L-Leucine + NAD+ <-> 4-Methyl-2-oxopentanoate + H+ + NADH + Ammonium in the cytosol. L leucine dehydrogenase (EC 1.4.1.9), encoded by WP_058503906.1.